NAD(+) biosynthesis in Nocardioides terrae

Class: Cofactor biosynthesis. Proteins placed by automatic annotation (unreviewed entries).

Sub-pathway: iminoaspartate from L-aspartate (oxidase route)
Step 1 of 1: L-aspartate oxidase (EC 1.4.3.16). Genes: SAMN04487968_104235 (A0A1I1H8R5)
  L-aspartate + O2 = iminosuccinate + H2O2 [RHEA:25876]

Sub-pathway: nicotinate D-ribonucleotide from nicotinate
Step 1 of 1: nicotinate phosphoribosyltransferase (EC 6.3.4.21). Genes: SAMN04487968_11223 (A0A1I1MML4)
  5-phospho-alpha-D-ribose 1-diphosphate + nicotinate + ATP + H2O = nicotinate beta-D-ribonucleotide + ADP + phosphate + diphosphate [RHEA:36163]

Sub-pathway: quinolinate from L-kynurenine
Step 2 of 3: kynureninase (EC 3.7.1.3). Genes: kynU (SAMN04487968_101423, A0A1I1DPZ3)
  L-kynurenine + H2O = anthranilate + L-alanine + H(+) [RHEA:16813]
  3-hydroxy-L-kynurenine + H2O = 3-hydroxyanthranilate + L-alanine + H(+) [RHEA:25143]

Sub-pathway: quinolinate from iminoaspartate
Step 1 of 1: quinolinate synthase (EC 2.5.1.72). Genes: nadA (SAMN04487968_103276, A0A1I1G6Q6)
  iminosuccinate + dihydroxyacetone phosphate = quinolinate + phosphate + 2 H2O + H(+) [RHEA:25888]

Sub-pathway: nicotinate D-ribonucleotide from quinolinate
Step 1 of 1: nicotinate-nucleotide diphosphorylase (carboxylating) (EC 2.4.2.19). Genes: SAMN04487968_104236 (A0A1I1H9Z6)
  nicotinate beta-D-ribonucleotide + CO2 + diphosphate = quinolinate + 5-phospho-alpha-D-ribose 1-diphosphate + 2 H(+) [RHEA:12733]

Sub-pathway: deamido-NAD(+) from nicotinate D-ribonucleotide
Step 1 of 1: nicotinate-nucleotide adenylyltransferase (EC 2.7.7.18). Genes: nadD (SAMN04487968_10189, A0A1I1DA82)
  nicotinate beta-D-ribonucleotide + ATP + H(+) = deamido-NAD(+) + diphosphate [RHEA:22860]

Sub-pathway: NAD(+) from deamido-NAD(+) (L-Gln route)
Step 1 of 1: NAD(+) synthase (glutamine-hydrolyzing) (EC 6.3.5.1). Genes: nadE (SAMN04487968_109121, A0A1I1LCZ8)
  deamido-NAD(+) + L-glutamine + ATP + H2O = L-glutamate + AMP + diphosphate + NAD(+) + H(+) [RHEA:24384]
